One subsystem of AGORA2 Brachyspira aalborgi PC2777IV, a genome-scale metabolic model of Brachyspira aalborgi PC2777IV, version 2.01: 5 reactions and 5 genes.

1. N-acetylglutamate synthase, EC 2.3.1.1
   Acetyl-CoA + L-glutamate -> N-acetyl-L-glutamate(2-) + Coenzyme A + proton  (cytosol)
   Genes: Brachyspira_aalborgi_PC2777IV__.RAST.CDS.1180 or Brachyspira_aalborgi_PC2777IV__.RAST.CDS.239

2. N-acetyl-g-glutamyl-phosphate reductase, EC 1.2.1.38
   2-acetamido-5-oxopentanoate + Nicotinamide adenine dinucleotide phosphate + hydrogenphosphate <-> N-acetyl-L-gamma-glutamyl phosphate(3-) + proton + Nicotinamide adenine dinucleotide phosphate - reduced  (cytosol)
   Genes: Brachyspira_aalborgi_PC2777IV__.RAST.CDS.240

3. Arginase, EC 3.5.3.1
   L-arginine + Water -> Ornithine + Urea  (cytosol)
   Genes: Brachyspira_aalborgi_PC2777IV__.RAST.CDS.105

4. ornithine carbamoyltransferase, EC 2.1.3.3
   Carbamoyl phosphate + Ornithine <-> L-citrulline + proton + hydrogenphosphate  (cytosol)
   Genes: Brachyspira_aalborgi_PC2777IV__.RAST.CDS.915

5. L-Glutamate 5-Semialdehyde Dehydratase (Spontaneous)
   L-Glutamate 5-semialdehyde -> 1-Pyrroline-5-carboxylate + Water + proton  (cytosol)

Subsystem: Urea cycle